One subsystem of 2341083.3 (emmamglass/ProbioticsAndWomensHealth), a genome-scale metabolic model of Mycobacterium innocens: 47 reactions and 67 genes.
The model file names no subsystems; reactions are grouped by the subsystem or pathway that their identifiers have in BiGG, VMH, KEGG or MetaCyc, so a group may be only a fragment of its pathway.
Gene identifiers with a prefix, such as mkn:MKAN_26615, appear to be sequence matches in KEGG and can belong to other species.

- H2O + 2 ATP + L-Glutamine + H2CO3 → 2 ADP + Phosphate + L-Glutamate + 2 H+ + Carbamoylphosphate in the cytosol. CARBPSYN-RXN (EC 6.3.5.5), encoded by haxi:HAALTHF_04080n or mkn:MKAN_26615 or fsy:FsymDg_3316 or mkn:MKAN_27465 or mkn:MKAN_26610.
- L-Aspartate + Carbamoylphosphate → N-Carbamoyl-L-aspartate + Phosphate + H+ in the cytosol. ASPCARBTRANS-RXN (EC 2.1.3.2), encoded by mkn:MKAN_26595.
- H+ + N-Carbamoyl-L-aspartate ⇌ H2O + S-Dihydroorotate in the cytosol. Dihydroorotase (EC 3.5.2.3), encoded by halp:DOS48_09810 or mkn:MKAN_26600.
- S-Dihydroorotate + O2 → H2O2 + Orotate in the cytosol. Dihydroorotate Dehydrogenase (Ambiguous) (EC 1.3.3.1, 1.3.98.1), encoded by mkn:MKAN_03625 or mara:D0851_10945.
- Orotidylic acid + PPi + H+ ⇌ Orotate + PRPP in the cytosol. OPRT (EC 2.4.2.10), encoded by mkn:MKAN_17540.
- Uracil + PRPP → PPi + H+ + UMP in the cytosol. UMP diphosphorylase (EC 2.4.2.9), encoded by mkn:MKAN_20825 or mkn:MKAN_26590.
- ATP + H+ + UMP ⇌ ADP + UDP in the cytosol. Ump Kinase (EC 2.7.4.14, 2.7.4.22, 2.7.4.4), encoded by mkn:MKAN_28520 or mkn:MKAN_24470.
- H2O + UMP → Uridine + Phosphate in the cytosol. Rxnqt-4150 (EC 3.1.3.5), encoded by bana:BARAN1_0251 or avi:Avi_3711.
- H2O + H+ + Cytidine ⇌ NH3 + Uridine in the cytosol. Cytidine Deaminase (EC 3.5.4.5), encoded by dau:Daud_2046 or mkn:MKAN_20765.
- Phosphate + Uridine ⇌ Uracil + Ribose 1-phosphate in the cytosol. Uridine:Phosphate Alpha-D-Ribosyltransferase (EC 2.4.2.2, 2.4.2.3), encoded by ssx:SACTE_2964.
- Uracil + O2 + FMNH2 → (2Z)-3-(carbamoylamino)prop-2-eneperoxoic acid + FMN in the cytosol. Uracil,Fmnh2:Oxygen Oxidoreductase (Uracil Hydroxylating, Ring-Opening) (EC 1.14.99.46), encoded by yew:CH47_1382 or psea:WY02_01035 or ros:CTJ15_11265 or dei:C4375_16505 or ecg:E2348C_1063 or pdx:Psed_6730.
- H2O + (2Z)-3-(carbamoylamino)prop-2-eneperoxoic acid ⇌ (2Z)-3-aminoprop-2-eneperoxoic acid + H+ + Carbamate in the cytosol. (Z)-3-ureidoacrylate-peracid amidohydrolase (EC 3.5.1.-, 3.5.1.110), encoded by ssan:NX02_16980.
- Deoxyuridine + Phosphate ⇌ Uracil + deoxyribose-1-phosphate in the cytosol. deoxyuridine:orthophosphate 2-deoxy-D-ribosyltransferase (EC 2.4.2.1, 2.4.2.23, 2.4.2.3), encoded by mkn:MKAN_20785 or ssx:SACTE_2964 or mkn:MKAN_20835.
- Thymidine + Phosphate ⇌ deoxyribose-1-phosphate + Thymine in the cytosol. Thymidine:Phosphate Deoxy-Alpha-D-Ribosyltransferase (EC 2.4.2.2, 2.4.2.4), encoded by mkn:MKAN_20785.
- 5-Methylcytosine + H2O + H+ ⇌ Thymine + NH3 in the cytosol. 5-Methylcytosine aminohydrolase (EC 3.5.4.1), encoded by mhu:Mhun_2973.
- S-Dihydroorotate + Chinone ⇌ Orotate + Quinol in the cytosol. (S)-dihydroorotate:quinone oxidoreductase (EC 1.3.5.2), encoded by mkn:MKAN_02390.
- Hydracrylic acid + NADP ⇌ NADPH + H+ + 3-Oxopropanoate in the cytosol. 3-Hydroxypropionate:Nadp+ Oxidoreductase (EC 1.1.1.-, 1.1.1.298), encoded by afd:Alfi_1752 or amyc:CU254_27975 or ebf:D782_2216 or phs:C2L64_30520 or cthe:Chro_2771 or spdr:G6053_09930 or bot:CIT37_28095 or tum:CBW65_02140.
- UppppU + H2O → UTP + H+ + UMP in the cytosol. P1,P4-Bis(5'-Uridyl)-Tetraphosphate Uridylohydrolase (EC 3.6.1.17), encoded by pyw:PYWP30_01139.
- H2O + ATP + L-Glutamine + UTP → ADP + Phosphate + L-Glutamate + CTP + 2 H+ in the cytosol. CTP synthase (EC 6.3.4.2), encoded by mkn:MKAN_28375.
- ATP + CDP ⇌ ADP + CTP in the cytosol. ATP:CDP phosphotransferase (EC 2.7.4.6), encoded by mkn:MKAN_05350.
- H2O + CTP + H+ ⇌ NH3 + UTP in the cytosol. CTP aminohydrolase (EC 3.5.4.13), encoded by mkn:MKAN_17245.
- ATP + NH3 + UTP → ADP + Phosphate + CTP + 2 H+ in the cytosol. Utp:Ammonia Ligase (Adp-Forming) (EC 6.3.4.2), encoded by mkn:MKAN_28375.
- ATP + UDP ⇌ ADP + UTP in the cytosol. ATP:UDP phosphotransferase (EC 2.7.4.6), encoded by mkn:MKAN_05350.
- ATP + CMP + H+ ⇌ ADP + CDP in the cytosol. Cytidylate Kinase (EC 2.7.4.14, 2.7.4.25), encoded by mkn:MKAN_28520.
- CDP + trdrd ⇌ dCDP + H2O + trdox in the cytosol. 2'-Deoxycytidine diphosphate:oxidized-thioredoxin 2'-oxidoreductase (EC 1.17.4.1), encoded by mkn:MKAN_19005 or mkn:MKAN_23190 or mkr:MKOR_38700 or mxe:MYXE_34590 or nno:NONO_c67650 or pml:ATP_00187.
- dCMP + ATP + H+ ⇌ ADP + dCDP in the cytosol. Cytidylate Kinase (EC 2.7.4.14, 2.7.4.25), encoded by mkn:MKAN_28520.
- ATP + dCDP ⇌ dCTP + ADP in the cytosol. Dcdp Phosphotransferase (EC 2.7.4.6), encoded by mkn:MKAN_05350.
- H2O + H+ + dCTP ⇌ NH3 + dUTP in the cytosol. Dctp Deaminase (EC 3.5.4.13), encoded by mkn:MKAN_17245.
- dUTP + H2O → PPi + 2 H+ + dUMP in the cytosol. Dutp Pyrophosphatase (EC 3.6.1.19, 3.6.1.23), encoded by mkn:MKAN_25390 or mkn:MKAN_08475 or gct:GC56T3_0826 or mkn:MKAN_06155.
- dUMP + 5-10-Methylenetetrahydrofolate + FADH2 ⇌ dTMP + FAD + Tetrahydrofolate in the cytosol. 5,10-Methylenetetrahydrofolate,Nadph:Dump C-Methyltransferase (EC 2.1.1.148), encoded by mkn:MKAN_25110.
- H2O + dTMP → Phosphate + Thymidine in the cytosol. 5'-nucleotidase (dTMP) (EC 3.1.3.35, 3.1.3.5), encoded by bana:BARAN1_0251 or avi:Avi_3711.
- ATP + H+ + dTMP ⇌ ADP + dTDP in the cytosol. Thymidylate Kinase (EC 2.7.4.12, 2.7.4.13, 2.7.4.9), encoded by mkn:MKAN_21275 or ace:Acel_1971.
- ATP + dTDP ⇌ ADP + TTP in the cytosol. Dtdp Phosphotransferase (EC 2.7.4.6), encoded by mkn:MKAN_05350.
- 5-10-Methylenetetrahydrofolate + dUMP → Dihydrofolate + dTMP in the cytosol. 5,10-Methylenetetrahydrofolate:dUMP C-methyltransferase (EC 2.1.1.45), encoded by mkn:MKAN_25075.
- H2O + dUMP → Phosphate + Deoxyuridine in the cytosol. 5'-Nucleotidase (Dump) (EC 3.1.3.5), encoded by bana:BARAN1_0251 or avi:Avi_3711.
- H2O + H+ + Deoxycytidine ⇌ NH3 + Deoxyuridine in the cytosol. Deoxycytidine aminohydrolase (EC 3.5.4.14, 3.5.4.5), encoded by dau:Daud_2046 or mkn:MKAN_20765.
- ATP + H+ + dUMP ⇌ ADP + dUDP in the cytosol. ATP:dUMP phosphotransferase (EC 2.7.4.4, 2.7.4.9), encoded by mkn:MKAN_21275 or ace:Acel_1971.
- UDP + trdrd ⇌ dUDP + H2O + trdox in the cytosol. 2'-Deoxyuridine 5'-diphosphate:oxidized-thioredoxin (EC 1.17.4.1), encoded by mkn:MKAN_19005 or mkn:MKAN_23190 or mkr:MKOR_38700 or mxe:MYXE_34590 or nno:NONO_c67650 or pml:ATP_00187.
- ATP + dUDP ⇌ ADP + dUTP in the cytosol. Dudp Phosphotransferase (EC 2.7.4.6), encoded by mkn:MKAN_05350.
- trdox + NADPH + H+ ⇌ trdrd + NADP in the cytosol. Thioredoxin Reductase (Nadph) (EC 1.6.4.5, 1.8.1.9), encoded by mkn:MKAN_27165 or nad:NCTC11293_04798 or mul:MUL_1479 or mkn:MKAN_14755 or ffa:FFWV33_10370 or mkn:MKAN_00030 or als:DJ013_09875 or mauu:NCTC10437_03774.
- H2O + dCMP → Deoxycytidine + Phosphate in the cytosol. 5'-Nucleotidase (Dcmp) (EC 3.1.3.-, 3.1.3.5), encoded by bana:BARAN1_0251 or avi:Avi_3711.
- H2O + CMP → Cytidine + Phosphate in the cytosol. Cytidine-5'-Monophosphate Phosphohydrolase (EC 3.1.3.5, 3.1.3.91), encoded by bana:BARAN1_0251 or avi:Avi_3711.
- H+ + Orotidylic acid → CO2 + UMP in the cytosol. ODCase (EC 4.1.1.23), encoded by mkn:MKAN_26620.
- 2'-Deoxy-5-hydroxymethylcytidine-5'-diphosphate + ATP ⇌ 2'-Deoxy-5-hydroxymethylcytidine-5'-triphosphate + ADP in the cytosol. Atp:2'-Deoxy-5-Hydroxymethylcytidine-5'-Diphosphate Phosphotransferase (EC 2.7.4.6), encoded by mkn:MKAN_05350.
- (2Z)-3-(carbamoylamino)prop-2-enoate + H2O → (2Z)-3-aminoprop-2-enoate + H+ + Carbamate in the cytosol. Ureidoacrylate Amidohydrolase (EC 3.5.1.110), encoded by ssan:NX02_16980.
- H2O + CMP ⇌ Cytosine + alpha-D-Ribose 5-phosphate in the cytosol. Cytidine-5'-Monophosphate Phosphoribohydrolase (EC 3.2.2.10), encoded by paet:NCTC13378_01021.
- Cytosine + H2O + H+ → NH3 + Uracil in the cytosol. Cytosine aminohydrolase (EC 3.5.4.1), encoded by mhu:Mhun_2973.

Genes: yew:CH47_1382, psea:WY02_01035, ros:CTJ15_11265, dei:C4375_16505, ecg:E2348C_1063, pdx:Psed_6730, mkn:MKAN_27165, nad:NCTC11293_04798, mul:MUL_1479, mkn:MKAN_14755, ffa:FFWV33_10370, mkn:MKAN_00030, als:DJ013_09875, mauu:NCTC10437_03774, haxi:HAALTHF_04080n, mkn:MKAN_26615, fsy:FsymDg_3316, mkn:MKAN_27465, mkn:MKAN_26610, afd:Alfi_1752, amyc:CU254_27975, ebf:D782_2216, phs:C2L64_30520, cthe:Chro_2771, spdr:G6053_09930, bot:CIT37_28095, tum:CBW65_02140, mkn:MKAN_19005, mkn:MKAN_23190, mkr:MKOR_38700, mxe:MYXE_34590, nno:NONO_c67650, pml:ATP_00187, mkn:MKAN_26595, mkn:MKAN_17540, pyw:PYWP30_01139, mkn:MKAN_20785, ssx:SACTE_2964, mkn:MKAN_20835, mkn:MKAN_25110, mkn:MKAN_25075, mkn:MKAN_28520, mkn:MKAN_24470, bana:BARAN1_0251, avi:Avi_3711, mkn:MKAN_03625, mara:D0851_10945, mkn:MKAN_26620, mkn:MKAN_25390, mkn:MKAN_08475, gct:GC56T3_0826, mkn:MKAN_06155, mkn:MKAN_20825, mkn:MKAN_26590, mkn:MKAN_28375, dau:Daud_2046, mkn:MKAN_20765, mkn:MKAN_05350, ssan:NX02_16980, mkn:MKAN_17245, halp:DOS48_09810, mkn:MKAN_26600, mkn:MKAN_21275, ace:Acel_1971, mkn:MKAN_02390, mhu:Mhun_2973, paet:NCTC13378_01021

Subsystem: Pyrimidine metabolism